Gluconeogenesis in Marinimicrobium C6131

Genome GCF_026153455.1 (Gammaproteobacteria); 2 of 6 orthologous groups present.

- PpsA, Phosphoenolpyruvate synthase/pyruvate phosphate dikinase (COG0574; EC 2.7.9.1;EC 2.7.9.2): OOT55_RS08055 (WP_265368579.1, 795 aa)
- SuhB, Archaeal fructose-1,6-bisphosphatase (COG0483; EC 3.1.3.11): OOT55_RS03400 (WP_265367753.1, 266 aa)
Not found in this genome: PckA (COG1866), PckG (COG1274), Fbp (COG0158), FbpC (COG3855)
